Ubiquinone biosynthesis in Pararhizobium polonicum

Class: Cofactor biosynthesis. Proteins placed by automatic annotation (unreviewed entries).

Member: 4-hydroxybenzoate polyprenyltransferase (EC 2.5.1.39). Genes: ubiA (ADU59_24315, A0A1C7NUZ8)
  all-trans-octaprenyl diphosphate + 4-hydroxybenzoate = 4-hydroxy-3-(all-trans-octaprenyl)benzoate + diphosphate [RHEA:27782]
Member: 2-methoxy-6-polyprenyl-1,4-benzoquinol methylase (EC 2.1.1.201); demethylmenaquinone methyltransferase (EC 2.1.1.163). Genes: ubiE (ADU59_04275, A0A1C7P6V0)
  a 2-methoxy-6-(all-trans-polyprenyl)benzene-1,4-diol + S-adenosyl-L-methionine = a 5-methoxy-2-methyl-3-(all-trans-polyprenyl)benzene-1,4-diol + S-adenosyl-L-homocysteine + H(+) [RHEA:28286]
  a 2-demethylmenaquinol + S-adenosyl-L-methionine = a menaquinol + S-adenosyl-L-homocysteine + H(+) [RHEA:42640]
Member: 3-demethylubiquinol 3-O-methyltransferase (EC 2.1.1.64); 2-polyprenyl-6-hydroxyphenol methylase (EC 2.1.1.222). Genes: ubiG (ADU59_29205, A0A1C7NTF6)
  a 3-demethylubiquinol + S-adenosyl-L-methionine = a ubiquinol + S-adenosyl-L-homocysteine + H(+) [RHEA:44380]
  a 3-(all-trans-polyprenyl)benzene-1,2-diol + S-adenosyl-L-methionine = a 2-methoxy-6-(all-trans-polyprenyl)phenol + S-adenosyl-L-homocysteine + H(+) [RHEA:31411]
Other members. Genes: ADU59_18205 (A0A1C7NZ12), ADU59_16670 (A0A1C7P007), ADU59_04270 (A0A1C7P6Q9)
